Exchange and demand reactions in Thalassotalea agarivorans DSM 19706
Subsystem of EMBL GEMs Thalassotalea agarivorans DSM 19706, a genome-scale metabolic model of Thalassotalea agarivorans DSM 19706. It holds 181 reactions.

Boundary reactions, extracellular space, both ways: D-Glucose; H2O; H+; 2-Phosphoglycolate; 3,4-Dihydroxyphenylacetaldehyde; L-Leucine; 3-Methylbutanoic acid; L-alanine-D-glutamate-meso-2,6-diaminoheptanedioate; L-Alanine; Chloride; L-alanine-D-glutamate-meso-2,6-diaminoheptanedioate-D-alanine; Dextrin; L-Arabinose; 4-Aminobutanoate; Acetaldehyde; Acetate; Choline; Phosphate; O-Acetyl-L-serine; Adenosine; Ammonium; Adenine; Agmatine; L-Malate; D-Alanyl-D-alanine; L-Asparagine; L-Cysteine; D-Alanine; L-Glutamine; Glycine; L-Serine; L-Threonine; L-Arginine; N-Acetyl-D-glucosamine(anhydrous)N-Acetylmuramic acid; D Arabinose; Fe3+; L-Lysine; Ornithine; L-Aspartate; Arsenite; Arsenate; Potassium; L-Proline; Methanol; Butyrate (n-C4:0); Benzoate; Calcium; Choline sulfate; N,N'-diacetylchitobiose; Citrate; Magnesium; Mn2+; Co2+; Zinc; Succinate; Formate; Cold adapted KDO(2)-lipid (A); Oxalate; CO2; Core oligosaccharide lipid A; Cu2+; Hydrogen cyanide; O2; L-Glutamate; Cytidine; Deoxyadenosine; Decanoate (n-C10:0); Deoxycytidine; 2-Dehydro-3-deoxy-D-gluconate; Dihydroxyacetone; Dimethyl sulfide; Dimethyl sulfoxide; Dopamine; Deoxyuridine; 1-deoxy-D-xylulose; Ethanolamine; Ethanol; H2; Formaldehyde; Fe2+; Enterochelin; Fe-enterobactin; D-Fructose; L-Fucose; Fumarate; Sn-Glycero-3-phosphocholine; Sn-Glycero-3-phosphoethanolamine; Glycerophosphoglycerol; Sn-Glycero-3-phospho-1-inositol; Glycerophosphoserine; D-Galactose; Beta D-Galactose; D-Galactonate; Galactitol; Reduced glutathione; D-Gluconate; D-Glucuronate; Glycerol 3-phosphate; Glycine betaine; Glycerol 2-phosphate; Glycolate; Glycerol; Oxidized glutathione; Hydrogen peroxide; Guanine; Hydrogen sulfide; Protoheme; L-Histidine; 4-Hydroxyphenylacetate; Hypoxanthine; Hexanoate (n-C6:0); Taurine; L-Isoleucine; Indole; Myo-Inositol; KDO(2)-lipid IV(A); Lactose; L-alanine-D-glutamate; L-alanine-L-glutamate; KDO(2)-lipid (A); L-Lactate; Laminaribiose; Laminarin (n=30 repeat units, beta -1,3 glc); Maltoheptaose; Melibiose; Molybdate; Undecaprenyl diphosphate; Nitrous oxide; Nicotinate; NMN; Nitrite; N Ribosylnicotinamide C11H15N2O5; Nitrate; Nitric oxide; Uridine; (O16 antigen)x4 core oligosaccharide lipid A; Octanoate (n-C8:0); Orotate; Phenylacetaldehyde; Propionate (n-C3:0); Phenylpropanoate; L-Prolinylglycine; Putrescine; Pyridoxamine; Pyridoxine; Pyruvate; Quinate; Sulfate; L-Tyrosine; L-Valine.
Boundary reactions, extracellular space, both ways: Spermidine; Thiocyanate; Urea; Salmochelin-S4-Fe-III; Salmochelin-S4; D-Sorbitol; Sulfite; Sulfur; Sucrose; D-tartrate; Thymidine; Trimethylamine; Trimethylamine N-oxide; Toluene; Trehalose; Thiosulfate; Undecaprenyl phosphate; Xanthine; Xanthosine; Xylan (12 backbone units, 3 glcur side chain); Xylan (4 backbone units, 1 glcur side chain); Xylan (8 backbone units, 2 glcur side chain); D-Xylose.
Boundary reactions, cytosol, leaves the system: 2-Octaprenyl-6-hydroxyphenol; 4-Hydroxy-benzyl alcohol; 5'-deoxyribose; Bis-molybdopterin guanine dinucleotide; Heme O; 4-hydroxy-5-methyl-3(2H)-furanone; Lipoate (protein bound); Siroheme.